Other glycan degradation - Sphingosinicella sp. BN140058
KEGG pathway sphs00511
Organism: Sphingosinicella sp. BN140058 (Prokaryotes > Bacteria > Alphaproteobacteria > Sphingosinicella)
The steps and any description are KEGG's general ones. This genome's genes are matched to them by orthology.
Only part of this genome's gene assignments is listed here.
Class: Metabolism > Glycan biosynthesis and metabolism

[Genes]
* ETR14_16545: DUF4981 domain-containing protein [K01190; EC 3.2.1.23]
* ETR14_23340: glycoside hydrolase family 2 protein [K01190; EC 3.2.1.23]
* ETR14_25615: glycoside hydrolase [K01190; EC 3.2.1.23]
* ETR14_23350: glycoside hydrolase family 2 protein [K01192; EC 3.2.1.25]
* ETR14_13870: glycosyl hydrolase [K01201; EC 3.2.1.45]
* ETR14_04570: alpha-L-fucosidase [K01206; EC 3.2.1.51]
* ETR14_23365: alpha-L-fucosidase [K01206; EC 3.2.1.51]
* ETR14_23370: N(4)-(beta-N-acetylglucosaminyl)-L-asparaginase [K01444; EC 3.5.1.26]
* ETR14_03330: beta-hexosaminidase [K12373; EC 3.2.1.52]
* ETR14_16100: beta-N-acetylhexosaminidase [K12373; EC 3.2.1.52]
* ETR14_25635: glycoside hydrolase family 95 protein [K15923; EC 3.2.1.51]
